One subsystem of AGORA2 Dielma fastidiosa JC13, a genome-scale metabolic model of Dielma fastidiosa JC13, version 2.01: 135 reactions and 14 genes.

1. 14-methyl-hexa-decanoyl-ACP[acyl-carrier-protein] transferase, EC 2.3.1.180
   14-methyl-hexa-decanoyl-ACP + Coenzyme A <-> acyl carrier protein + fa12coa,Anteiso-C17:0 CoA Anteisoheptadecanoyl-CoA  (cytosol)

2. 2-methylbutanoyl-CoA[acyl-carrier-protein] transferase, EC 2.3.1.180
   2-methylbutanoyl-CoA(4-) + acyl carrier protein <-> 2-methylbutanoyl-ACP,2-methylbutyryl-ACP + Coenzyme A  (cytosol)

3. 15-methyl-hexa-decanoyl-ACP[acyl-carrier-protein] transferase, EC 2.3.1.180
   15-methyl-hexa-decanoyl-ACP + Coenzyme A <-> acyl carrier protein + fa11coa, Iso-C17:0 CoA Isoheptadecanoyl-CoA  (cytosol)

4. 3-methylbutanoyl-CoA[acyl-carrier-protein] transferase, EC 2.3.1.180
   acyl carrier protein + Isovaleryl-CoA <-> 3-methylbutanoyl-ACP,isovaleryl-ACP + Coenzyme A  (cytosol)

5. isoheptadecanoyl-1-acylglycerol-3-phosphate O-acyltransferase, EC 2.3.1.51
   1-isoheptadecanoyl-sn-glycerol 3-phosphate (15-methyl-hexadecanoyl, iso-C17) + fa11coa, Iso-C17:0 CoA Isoheptadecanoyl-CoA -> Coenzyme A + 1,2-diisoheptadecanoyl-sn-glycerol 3-phosphate (15-methyl-hexadecanoyl, iso-C17)  (cytosol)

6. isoheptadecanoyl-phosphatidate cytidylyltransferase, EC 2.7.7.41
   CTP + proton + 1,2-diisoheptadecanoyl-sn-glycerol 3-phosphate (15-methyl-hexadecanoyl, iso-C17) -> CDP-1,2-diisoheptadecanoylglycerol (15-methyl-hexadecanoyl, iso-C17) + Diphosphate  (cytosol)
   Genes: DAHG_RS07565

7. isoheptadecanoyl-CDPdiacylglycerolsn-glycerol-3-phosphate 3-phosphatidyltransferase, EC 2.7.8.5
   CDP-1,2-diisoheptadecanoylglycerol (15-methyl-hexadecanoyl, iso-C17) + Glycerol 3-phosphate -> CMP + proton + Phosphatidylglycerophosphate (15-methyl-hexadecanoyl, iso-C17)  (cytosol)
   Genes: DAHG_RS06835

8. isoheptadecanoyl-Phosphatidylglycerophosphate phosphohydrolase, EC 3.1.3.27
   Water + Phosphatidylglycerophosphate (15-methyl-hexadecanoyl, iso-C17) -> Phosphatidylglycerol (15-methyl-hexadecanoyl, iso-C17) + hydrogenphosphate  (cytosol)

9. isoheptadecanoyl-cardiolipin synthase, EC 2.7.8.-
   2 Phosphatidylglycerol (15-methyl-hexadecanoyl, iso-C17) <-> cardiolipin (15-methyl-hexadecanoyl, iso-C17) + Glycerol  (cytosol)
   Genes: DAHG_RS08005

10. myristoyl-cardiolipin synthase, EC 2.7.8.-
   2 Phosphatidylglycerol (ditetradecanoyl, n-C14:0) <-> cardiolipin (tetratetradecanoyl, n-C14:0) + Glycerol  (cytosol)
   Genes: DAHG_RS08005

11. palmitoyl-cardiolipin synthase, EC 2.7.8.-
   2 Phosphatidylglycerol (dihexadecanoyl, n-C16:0) <-> cardiolipin (tetrahexadecanoyl, n-C16:0) + Glycerol  (cytosol)
   Genes: DAHG_RS08005

12. stearoyl-cardiolipin synthase, EC 2.7.8.-
   2 Phosphatidylglycerol (dioctadecanoyl, n-C18:0) <-> cardiolipin (tetraoctadecanoyl, n-C18:0) + Glycerol  (cytosol)
   Genes: DAHG_RS08005

13. anteisopentadecanoyl-cardiolipin synthase, EC 2.7.8.-
   2 Phosphatidylglycerol (12-methyl-tetradecanoyl, anteiso-C15) <-> cardiolipin (12-methyl-tetradecanoyl, anteiso-C15) + Glycerol  (cytosol)
   Genes: DAHG_RS08005

14. anteisoheptadecanoyl-cardiolipin synthase, EC 2.7.8.-
   2 Phosphatidylglycerol (14-methyl-hexadecanoyl, anteiso-C17) <-> cardiolipin (14-methyl-hexadecanoyl, anteiso-C17) + Glycerol  (cytosol)
   Genes: DAHG_RS08005

15. isotetradecanoyl-cardiolipin synthase, EC 2.7.8.-
   2 Phosphatidylglycerol (12-methyltridecanoyl, iso-C14) <-> cardiolipin (12-methyl-tridecanoyl, iso-C14) + Glycerol  (cytosol)
   Genes: DAHG_RS08005

16. isopentadecanoyl-cardiolipin synthase, EC 2.7.8.-
   2 Phosphatidylglycerol (13-methyltetradecanoyl, iso-C15) <-> cardiolipin (13-methyl-tetradecanoyl, iso-C15) + Glycerol  (cytosol)
   Genes: DAHG_RS08005

17. isohexadecanoyl-cardiolipin synthase, EC 2.7.8.-
   2 Phosphatidylglycerol (14-methylpentadecanoyl, iso-C16) <-> cardiolipin (14-methyl-pentadecanoyl, iso-C16) + Glycerol  (cytosol)
   Genes: DAHG_RS08005

18. Glycerol dehydrogenase, EC 1.1.1.6
   Glycerol + Nicotinamide adenine dinucleotide -> glycerone + proton + Nicotinamide adenine dinucleotide - reduced  (cytosol)
   Genes: DAHG_RS10810

19. Glycerol Kinase, EC 2.7.1.30
   ATP + Glycerol -> ADP + Glycerol 3-phosphate + proton  (cytosol)
   Genes: DAHG_RS14535

20. glycerol-3-phosphate acyltransferase (C12:0), EC 2.3.1.15
   Dodecanoyl-ACP (n-C12:0ACP) + Glycerol 3-phosphate -> 1-acyl-sn-glycerol 3-phosphate(2-) + acyl carrier protein  (cytosol)
   Genes: DAHG_RS06675 and unknown gene

21. Lysophospholipase L1 (2-acylglycerophosphotidate, n-C12:0), EC 3.1.1.5
   1-acyl-sn-glycerol 3-phosphate(2-) + Water -> laurate + Glycerol 3-phosphate + proton  (cytosol)
   Genes: DAHG_RS09965 or DAHG_RS04030

22. glycerol-3-phosphate acyltransferase (C14:0), EC 2.3.1.15
   Glycerol 3-phosphate + Myristoyl-ACP (n-C14:0ACP) -> 1-tetradecanoyl-sn-glycerol 3-phosphate + acyl carrier protein  (cytosol)
   Genes: unknown gene and DAHG_RS06675

23. Lysophospholipase L1 (2-acylglycerophosphotidate, n-C14:0), EC 3.1.1.5
   1-tetradecanoyl-sn-glycerol 3-phosphate + Water -> Glycerol 3-phosphate + proton + tetradecanoate (n-C14:0)  (cytosol)
   Genes: DAHG_RS09965 or DAHG_RS04030

24. glycerol-3-phosphate acyltransferase (C14:1), EC 2.3.1.15
   Glycerol 3-phosphate + cis-tetradec-7-enoyl-[acyl-carrier protein] (n-C14:1) -> 1-tetradec-7-enoyl-sn-glycerol 3-phosphate + acyl carrier protein  (cytosol)
   Genes: unknown gene and DAHG_RS06675

25. Lysophospholipase L1 (2-acylglycerophosphotidate, n-C14:1), EC 3.1.1.5
   1-tetradec-7-enoyl-sn-glycerol 3-phosphate + Water -> Glycerol 3-phosphate + proton + tetradecenoate (n-C14:1)  (cytosol)
   Genes: DAHG_RS09965 or DAHG_RS04030

26. glycerol-3-phosphate acyltransferase (C16:0), EC 2.3.1.15
   Glycerol 3-phosphate + Palmitoyl-ACP (n-C16:0ACP) -> 1-hexadecanoyl-sn-glycerol 3-phosphate + acyl carrier protein  (cytosol)
   Genes: unknown gene and DAHG_RS06675

27. Lysophospholipase L1 (2-acylglycerophosphotidate, n-C16:0), EC 3.1.1.5
   1-hexadecanoyl-sn-glycerol 3-phosphate + Water -> Glycerol 3-phosphate + proton + Hexadecanoate (n-C16:0)  (cytosol)
   Genes: DAHG_RS04030 or DAHG_RS09965

28. glycerol-3-phosphate acyltransferase (C16:1), EC 2.3.1.15
   Glycerol 3-phosphate + cis-hexadec-9-enoyl-[acyl-carrier protein] (n-C16:1) -> 1-hexadec-9-enoyl-sn-glycerol 3-phosphate + acyl carrier protein  (cytosol)
   Genes: unknown gene and DAHG_RS06675

29. Lysophospholipase L1 (2-acylglycerophosphotidate, n-C16:1), EC 3.1.1.5
   1-hexadec-9-enoyl-sn-glycerol 3-phosphate + Water -> Glycerol 3-phosphate + proton + Hexadecenoate (n-C16:1)  (cytosol)
   Genes: DAHG_RS09965 or DAHG_RS04030

30. glycerol-3-phosphate acyltransferase (C18:0), EC 2.3.1.15
   Glycerol 3-phosphate + Octadecanoyl-ACP (n-C18:0ACP) -> 1-octadecanoyl-sn-glycerol 3-phosphate + acyl carrier protein  (cytosol)
   Genes: unknown gene and DAHG_RS06675

31. 1-octadecanoyl-sn-glycerol 3-phosphate O-acyltransferase (n-C18:0), EC 2.3.1.51
   1-octadecanoyl-sn-glycerol 3-phosphate + Octadecanoyl-ACP (n-C18:0ACP) -> acyl carrier protein + 1,2-dioctadecanoyl-sn-glycerol 3-phosphate  (cytosol)

32. CDP-diacylglycerol synthetase (n-C18:0), EC 2.7.7.41
   CTP + proton + 1,2-dioctadecanoyl-sn-glycerol 3-phosphate -> CDP-1,2-dioctadecanoylglycerol + Diphosphate  (cytosol)
   Genes: DAHG_RS07565

33. Phosphatidylglycerol synthase (n-C18:0), EC 2.7.8.5
   CDP-1,2-dioctadecanoylglycerol + Glycerol 3-phosphate -> CMP + proton + Phosphatidylglycerophosphate (dioctadecanoyl, n-C18:0)  (cytosol)
   Genes: DAHG_RS06835

34. phosphatidylglycerol phosphate phosphatase (n-C18:0), EC 3.1.3.27
   Water + Phosphatidylglycerophosphate (dioctadecanoyl, n-C18:0) -> Phosphatidylglycerol (dioctadecanoyl, n-C18:0) + hydrogenphosphate  (cytosol)

35. Phosphatidylserine syntase (n-C18:0), EC 2.7.8.8
   CDP-1,2-dioctadecanoylglycerol + L-serine -> CMP + proton + phosphatidylserine (dioctadecanoyl, n-C18:0)  (cytosol)

36. Phosphatidylserine decarboxylase (n-C18:0), EC 4.1.1.65
   proton + phosphatidylserine (dioctadecanoyl, n-C18:0) -> Carbon dioxide + phosphatidylethanolamine (dioctadecanoyl, n-C18:0)  (cytosol)

37. Phosphatidate phosphatase (n-C18:0), EC 3.1.3.4
   Water + 1,2-dioctadecanoyl-sn-glycerol 3-phosphate -> 1,2-Diacyl-sn-glycerol (dioctadecanoyl, n-C18:0) + hydrogenphosphate  (cytosol)

38. diacylglycerol kinase (n-C18:0), EC 2.7.1.107
   1,2-Diacyl-sn-glycerol (dioctadecanoyl, n-C18:0) + ATP -> ADP + proton + 1,2-dioctadecanoyl-sn-glycerol 3-phosphate  (cytosol)
   Genes: DAHG_RS17540

39. Lysophospholipase L1 (2-acylglycerophosphotidate, n-C18:0), EC 3.1.1.5
   1-octadecanoyl-sn-glycerol 3-phosphate + Water -> Glycerol 3-phosphate + proton + octadecanoate (n-C18:0)  (cytosol)
   Genes: DAHG_RS04030 or DAHG_RS09965

40. glycerol-3-phosphate acyltransferase (C18:1), EC 2.3.1.15
   Glycerol 3-phosphate + cis-octadec-11-enoyl-[acyl-carrier protein] (n-C18:1) -> 1-octadec-11-enoyl-sn-glycerol 3-phosphate + acyl carrier protein  (cytosol)
   Genes: unknown gene and DAHG_RS06675

41. Lysophospholipase L1 (2-acylglycerophosphotidate, n-C18:1), EC 3.1.1.5
   1-octadec-11-enoyl-sn-glycerol 3-phosphate + Water -> Glycerol 3-phosphate + proton + octadecenoate (n-C18:1)  (cytosol)
   Genes: DAHG_RS04030 or DAHG_RS09965

42. anteisopentadecanoyl-glycerol-3-phosphate O-acyltransferase, EC 2.3.1.15
   fa4coa,Anteiso-C15:0 CoA Anteisopentadecanoyl-CoA + Glycerol 3-phosphate + proton -> 1-anteisopentadecanoyl-sn-glycerol 3-phosphate (12-methyl-tetradecanoyl, anteiso-C15) + Coenzyme A  (cytosol)
   Genes: unknown gene and DAHG_RS06675

43. anteisoheptadecanoyl-glycerol-3-phosphate O-acyltransferase, EC 2.3.1.15
   fa12coa,Anteiso-C17:0 CoA Anteisoheptadecanoyl-CoA + Glycerol 3-phosphate -> 1-anteisoheptadecanoyl-sn-glycerol 3-phosphate (14-methyl-hexadecanoyl, anteiso-C17) + Coenzyme A  (cytosol)
   Genes: DAHG_RS06675 and unknown gene

44. anteisoheptadecanoyl-1-acylglycerol-3-phosphate O-acyltransferase, EC 2.3.1.51
   1-anteisoheptadecanoyl-sn-glycerol 3-phosphate (14-methyl-hexadecanoyl, anteiso-C17) + fa12coa,Anteiso-C17:0 CoA Anteisoheptadecanoyl-CoA -> Coenzyme A + 1,2-dianteisoheptadecanoyl-sn-glycerol 3-phosphate (14-methyl-hexadecanoyl, anteiso-C17)  (cytosol)

45. anteisoheptadecanoyl-phosphatidate cytidylyltransferase, EC 2.7.7.41
   CTP + proton + 1,2-dianteisoheptadecanoyl-sn-glycerol 3-phosphate (14-methyl-hexadecanoyl, anteiso-C17) -> CDP-1,2-dianteisoheptadecanoylglycerol (14-methyl-hexadecanoyl, anteiso-C17) + Diphosphate  (cytosol)
   Genes: DAHG_RS07565

46. anteisoheptadecanoyl-CDPdiacylglycerolsn-glycerol-3-phosphate 3-phosphatidyltransferase, EC 2.7.8.5
   CDP-1,2-dianteisoheptadecanoylglycerol (14-methyl-hexadecanoyl, anteiso-C17) + Glycerol 3-phosphate -> CMP + proton + Phosphatidylglycerophosphate (14-methyl-hexadecanoyl, anteiso-C17)  (cytosol)
   Genes: DAHG_RS06835

47. anteisoheptadecanoyl-Phosphatidylglycerophosphate phosphohydrolase, EC 3.1.3.27
   Water + Phosphatidylglycerophosphate (14-methyl-hexadecanoyl, anteiso-C17) -> Phosphatidylglycerol (14-methyl-hexadecanoyl, anteiso-C17) + hydrogenphosphate  (cytosol)

48. anteisoheptadecanoyl-CDPdiacylglycerol-serine O-phosphatidyltransferase, EC 2.7.8.8
   CDP-1,2-dianteisoheptadecanoylglycerol (14-methyl-hexadecanoyl, anteiso-C17) + L-serine -> CMP + proton + Phosphatidylserine (14-methyl-hexadecanoyl, anteiso-C17)  (cytosol)

49. anteisoheptadecanoyl-phosphatidylserine decarboxylase, EC 4.1.1.65
   proton + Phosphatidylserine (14-methyl-hexadecanoyl, anteiso-C17) -> Carbon dioxide + Phosphatidylethanolamine (14-methyl-hexadecanoyl, anteiso-C17)  (cytosol)

50. anteisoheptadecanoyl-phosphatidic acid phosphatase, EC 3.1.3.4
   Water + 1,2-dianteisoheptadecanoyl-sn-glycerol 3-phosphate (14-methyl-hexadecanoyl, anteiso-C17) -> 1,2-Dianteisoheptadecanoyl-sn-glycerol + hydrogenphosphate  (cytosol)

51. anteisoheptadecanoyl-UDP-glucosyltransferase (monoglucosyl)
   1,2-Dianteisoheptadecanoyl-sn-glycerol + UDPglucose <-> proton + Monoglucosyl-1,2 dianteisoheptadecanoylglycerol + UDP  (cytosol)

52. anteisoheptadecanoyl-UDP-glucosyltransferase (diglucosyl)
   Monoglucosyl-1,2 dianteisoheptadecanoylglycerol + UDPglucose <-> Diglucosyl-1,2 dianteisoheptadecanoylglycerol + proton + UDP  (cytosol)

53. anteisoheptadecanoyl-Diacylglycerol kinase, EC 2.7.1.107
   1,2-Dianteisoheptadecanoyl-sn-glycerol + ATP -> ADP + proton + 1,2-dianteisoheptadecanoyl-sn-glycerol 3-phosphate (14-methyl-hexadecanoyl, anteiso-C17)  (cytosol)
   Genes: DAHG_RS17540

54. isotetradecanoyl-glycerol-3-phosphate O-acyltransferase, EC 2.3.1.15
   Glycerol 3-phosphate + proton + fa1coa,Iso-C14:0 CoA Isotetradecanoyl-CoA -> 1-isotetradecanoyl-sn-glycerol 3-phosphate (12-methyl-tridecanoyl, iso-C14) + Coenzyme A  (cytosol)
   Genes: DAHG_RS06675 and unknown gene

55. isopentadecanoyl-glycerol-3-phosphate O-acyltransferase, EC 2.3.1.15
   Glycerol 3-phosphate + proton + fa3coa,Iso-C15:0 CoA Isopentadecanoyl-CoA -> 1-isopentadecanoyl-sn-glycerol 3-phosphate (13-methyl-tetradecanoyl, iso-C15) + Coenzyme A  (cytosol)
   Genes: unknown gene and DAHG_RS06675

56. isohexadecanoyl-glycerol-3-phosphate O-acyltransferase, EC 2.3.1.15
   Glycerol 3-phosphate + proton + fa6coa,Iso-C16:0 CoA Isohexadecanoyl-CoA -> 1-isohexadecanoyl-sn-glycerol 3-phosphate (14-methyl-pentadecanoyl, iso-C16) + Coenzyme A  (cytosol)
   Genes: DAHG_RS06675 and unknown gene

57. isoheptadecanoyl-glycerol-3-phosphate O-acyltransferase, EC 2.3.1.15
   Glycerol 3-phosphate + fa11coa, Iso-C17:0 CoA Isoheptadecanoyl-CoA -> 1-isoheptadecanoyl-sn-glycerol 3-phosphate (15-methyl-hexadecanoyl, iso-C17) + Coenzyme A  (cytosol)
   Genes: DAHG_RS06675 and unknown gene

58. glycerol-3-phosphate cytidylyltransferase, EC 2.7.7.39
   CTP + Glycerol 3-phosphate + proton -> CDPglycerol + Diphosphate  (cytosol)

59. Glycerol-3-Phosphate Dehydrogenase (NAD), EC 1.1.1.94
   Glycerol 3-phosphate + Nicotinamide adenine dinucleotide <-> Dihydroxyacetone phosphate + proton + Nicotinamide adenine dinucleotide - reduced  (cytosol)
   Genes: DAHG_RS17385

60. Alkaline Phosphatase, EC 3.1.3.1
   Dihydroxyacetone phosphate + Water -> glycerone + hydrogenphosphate  (cytosol)
   Genes: DAHG_RS01385

61. glycerol-3-phosphate dehydrogenase (NADP), EC 1.1.1.94
   Glycerol 3-phosphate + Nicotinamide adenine dinucleotide phosphate -> Dihydroxyacetone phosphate + proton + Nicotinamide adenine dinucleotide phosphate - reduced  (cytosol)
   Genes: DAHG_RS17385

62. Phosphatidylglycerol synthase (n-C12:0), EC 2.7.8.5
   CDP-1,2-didodecanoylglycerol + Glycerol 3-phosphate -> CMP + proton + Phosphatidylglycerophosphate (didodecanoyl, n-C12:0)  (cytosol)
   Genes: DAHG_RS06835

63. Phosphatidylglycerol synthase (n-C14:0), EC 2.7.8.5
   CDP-1,2-ditetradecanoylglycerol + Glycerol 3-phosphate -> CMP + proton + Phosphatidylglycerophosphate (ditetradecanoyl, n-C14:0)  (cytosol)
   Genes: DAHG_RS06835

64. Phosphatidylglycerol synthase (n-C14:1), EC 2.7.8.5
   CDP-1,2-ditetradec-7-enoylglycerol + Glycerol 3-phosphate -> CMP + proton + Phosphatidylglycerophosphate (ditetradec-7-enoyl, n-C14:1)  (cytosol)
   Genes: DAHG_RS06835

65. Phosphatidylglycerol synthase (n-C16:0), EC 2.7.8.5
   CDP-1,2-dihexadecanoylglycerol + Glycerol 3-phosphate -> CMP + proton + Phosphatidylglycerophosphate (dihexadecanoyl, n-C16:0)  (cytosol)
   Genes: DAHG_RS06835

66. Phosphatidylglycerol synthase (n-C16:1), EC 2.7.8.5
   CDP-1,2-dihexadec-9-enoylglycerol + Glycerol 3-phosphate -> CMP + proton + Phosphatidylglycerophosphate (dihexadec-9-enoyl, n-C16:1)  (cytosol)
   Genes: DAHG_RS06835

67. Phosphatidylglycerol synthase (n-C18:1), EC 2.7.8.5
   CDP-1,2-dioctadec-11-enoylglycerol + Glycerol 3-phosphate -> CMP + proton + Phosphatidylglycerophosphate (dioctadec-11-enoyl, n-C18:1)  (cytosol)
   Genes: DAHG_RS06835

68. anteisopentadecanoyl-CDPdiacylglycerolsn-glycerol-3-phosphate 3-phosphatidyltransferase, EC 2.7.8.5
   CDP-1,2-dianteisopentadecanoylglycerol (12-methyl-tetradecanoyl, anteiso-C15) + Glycerol 3-phosphate -> CMP + proton + Phosphatidylglycerophosphate (12-methyl-tetradecanoyl, anteiso-C15)  (cytosol)
   Genes: DAHG_RS06835

69. isotetradecanoyl-CDPdiacylglycerolsn-glycerol-3-phosphate 3-phosphatidyltransferase, EC 2.7.8.5
   CDP-1,2-diisotetradecanoylglycerol (12-methyl-tridecanoyl, iso-C14) + Glycerol 3-phosphate -> CMP + proton + Phosphatidylglycerophosphate (12-methyltridecanoyl, iso-C14)  (cytosol)
   Genes: DAHG_RS06835

70. isopentadecanoyl-CDPdiacylglycerolsn-glycerol-3-phosphate 3-phosphatidyltransferase, EC 2.7.8.5
   CDP-1,2-diisopentadecanoylglycerol (13-methyl-tetradecanoyl, iso-C15) + Glycerol 3-phosphate -> CMP + proton + Phosphatidylglycerophosphate (13-methyltetradecanoyl, iso-C15)  (cytosol)
   Genes: DAHG_RS06835

71. isohexadecanoyl-CDPdiacylglycerolsn-glycerol-3-phosphate 3-phosphatidyltransferase, EC 2.7.8.5
   CDP-1,2-diisohexadecanoylglycerol (14-methyl-pentadecanoyl, iso-C16) + Glycerol 3-phosphate -> CMP + proton + Phosphatidylglycerophosphate (14-methylpentadecanoyl, iso-C16)  (cytosol)
   Genes: DAHG_RS06835

72. isoheptadecanoyl-CDPdiacylglycerol-serine O-phosphatidyltransferase, EC 2.7.8.8
   CDP-1,2-diisoheptadecanoylglycerol (15-methyl-hexadecanoyl, iso-C17) + L-serine -> CMP + proton + Phosphatidylserine (15-methyl-hexadecanoyl, iso-C17)  (cytosol)

73. isoheptadecanoyl-phosphatidylserine decarboxylase, EC 4.1.1.65
   proton + Phosphatidylserine (15-methyl-hexadecanoyl, iso-C17) -> Carbon dioxide + Phosphatidylethanolamine (15-methyl-hexadecanoyl, iso-C17)  (cytosol)

74. isoheptadecanoyl-phosphatidic acid phosphatase, EC 3.1.3.4
   Water + 1,2-diisoheptadecanoyl-sn-glycerol 3-phosphate (15-methyl-hexadecanoyl, iso-C17) -> 1,2-Diisoheptadecanoyl-sn-glycerol + hydrogenphosphate  (cytosol)

75. isoheptadecanoyl-Diacylglycerol kinase, EC 2.7.1.107
   1,2-Diisoheptadecanoyl-sn-glycerol + ATP -> ADP + proton + 1,2-diisoheptadecanoyl-sn-glycerol 3-phosphate (15-methyl-hexadecanoyl, iso-C17)  (cytosol)
   Genes: DAHG_RS17540

76. diacylglycerol kinase (n-C12:0), EC 2.7.1.107
   1,2-Diacyl-sn-glycerol (didodecanoyl, n-C12:0) + ATP -> ADP + proton + 1,2-didodecanoyl-sn-glycerol 3-phosphate  (cytosol)
   Genes: DAHG_RS17540

77. CDP-diacylglycerol synthetase (n-C12:0), EC 2.7.7.41
   CTP + proton + 1,2-didodecanoyl-sn-glycerol 3-phosphate -> CDP-1,2-didodecanoylglycerol + Diphosphate  (cytosol)
   Genes: DAHG_RS07565

78. diacylglycerol kinase (n-C14:0), EC 2.7.1.107
   1,2-Diacyl-sn-glycerol (ditetradecanoyl, n-C14:0) + ATP -> ADP + proton + 1,2-ditetradecanoyl-sn-glycerol 3-phosphate  (cytosol)
   Genes: DAHG_RS17540

79. CDP-diacylglycerol synthetase (n-C14:0), EC 2.7.7.41
   CTP + proton + 1,2-ditetradecanoyl-sn-glycerol 3-phosphate -> CDP-1,2-ditetradecanoylglycerol + Diphosphate  (cytosol)
   Genes: DAHG_RS07565

80. diacylglycerol kinase (n-C14:1), EC 2.7.1.107
   1,2-Diacyl-sn-glycerol (ditetradec-7-enoyl, n-C14:1) + ATP -> ADP + proton + 1,2-ditetradec-7-enoyl-sn-glycerol 3-phosphate  (cytosol)
   Genes: DAHG_RS17540

81. CDP-diacylglycerol synthetase (n-C14:1), EC 2.7.7.41
   CTP + proton + 1,2-ditetradec-7-enoyl-sn-glycerol 3-phosphate -> CDP-1,2-ditetradec-7-enoylglycerol + Diphosphate  (cytosol)
   Genes: DAHG_RS07565

82. diacylglycerol kinase (n-C16:0), EC 2.7.1.107
   1,2-Diacyl-sn-glycerol (dihexadecanoyl, n-C16:0) + ATP -> ADP + proton + 1,2-dihexadecanoyl-sn-glycerol 3-phosphate  (cytosol)
   Genes: DAHG_RS17540

83. CDP-diacylglycerol synthetase (n-C16:0), EC 2.7.7.41
   CTP + proton + 1,2-dihexadecanoyl-sn-glycerol 3-phosphate -> CDP-1,2-dihexadecanoylglycerol + Diphosphate  (cytosol)
   Genes: DAHG_RS07565

84. diacylglycerol kinase (n-C16:1), EC 2.7.1.107
   1,2-Diacyl-sn-glycerol (dihexadec-9-enoyl, n-C16:1) + ATP -> ADP + proton + 1,2-dihexadec-9-enoyl-sn-glycerol 3-phosphate  (cytosol)
   Genes: DAHG_RS17540

85. CDP-diacylglycerol synthetase (n-C16:1), EC 2.7.7.41
   CTP + proton + 1,2-dihexadec-9-enoyl-sn-glycerol 3-phosphate -> CDP-1,2-dihexadec-9-enoylglycerol + Diphosphate  (cytosol)
   Genes: DAHG_RS07565

86. diacylglycerol kinase (n-C18:1), EC 2.7.1.107
   1,2-Diacyl-sn-glycerol (dioctadec-11-enoyl, n-C18:1) + ATP -> ADP + proton + 1,2-dioctadec-11-enoyl-sn-glycerol 3-phosphate  (cytosol)
   Genes: DAHG_RS17540

87. CDP-diacylglycerol synthetase (n-C18:1), EC 2.7.7.41
   CTP + proton + 1,2-dioctadec-11-enoyl-sn-glycerol 3-phosphate -> CDP-1,2-dioctadec-11-enoylglycerol + Diphosphate  (cytosol)
   Genes: DAHG_RS07565

88. Glycerophosphodiester Phosphodiesterase (Glycerophosphocholine), EC 3.1.4.2, 3.1.4.46
   sn-Glycero-3-phosphocholine + Water -> Choline + Glycerol 3-phosphate + proton  (cytosol)
   Genes: DAHG_RS16680 or DAHG_RS20725

89. anteisopentadecanoyl-Diacylglycerol kinase, EC 2.7.1.107
   1,2-Dianteisopentadecanoyl-sn-glycerol + ATP -> ADP + proton + 1,2-dianteisopentadecanoyl-sn-glycerol 3-phosphate (12-methyl-tetradecanoyl, anteiso-C15)  (cytosol)
   Genes: DAHG_RS17540

90. anteisopentadecanoyl-phosphatidate cytidylyltransferase, EC 2.7.7.41
   CTP + proton + 1,2-dianteisopentadecanoyl-sn-glycerol 3-phosphate (12-methyl-tetradecanoyl, anteiso-C15) -> CDP-1,2-dianteisopentadecanoylglycerol (12-methyl-tetradecanoyl, anteiso-C15) + Diphosphate  (cytosol)
   Genes: DAHG_RS07565

91. isohexadecanoyl-Diacylglycerol kinase, EC 2.7.1.107
   1,2-Diisohexadecanoyl-sn-glycerol + ATP -> ADP + proton + 1,2-diisohexadecanoyl-sn-glycerol 3-phosphate (14-methyl-pentadecanoyl, iso-C16)  (cytosol)
   Genes: DAHG_RS17540

92. isohexadecanoyl-phosphatidate cytidylyltransferase, EC 2.7.7.41
   CTP + proton + 1,2-diisohexadecanoyl-sn-glycerol 3-phosphate (14-methyl-pentadecanoyl, iso-C16) -> CDP-1,2-diisohexadecanoylglycerol (14-methyl-pentadecanoyl, iso-C16) + Diphosphate  (cytosol)
   Genes: DAHG_RS07565

93. isopentadecanoyl-Diacylglycerol kinase, EC 2.7.1.107
   1,2-Diisopentadecanoyl-sn-glycerol + ATP -> ADP + proton + 1,2-diisopentadecanoyl-sn-glycerol 3-phosphate (13-methyl-tetradecanoyl, iso-C15)  (cytosol)
   Genes: DAHG_RS17540

94. isopentadecanoyl-phosphatidate cytidylyltransferase, EC 2.7.7.41
   CTP + proton + 1,2-diisopentadecanoyl-sn-glycerol 3-phosphate (13-methyl-tetradecanoyl, iso-C15) -> CDP-1,2-diisopentadecanoylglycerol (13-methyl-tetradecanoyl, iso-C15) + Diphosphate  (cytosol)
   Genes: DAHG_RS07565

95. isotetradecanoyl-Diacylglycerol kinase, EC 2.7.1.107
   1,2-Diisotetradecanoyl-sn-glycerol + ATP -> ADP + proton + 1,2-diisotetradecanoyl-sn-glycerol 3-phosphate (12-methyl-tridecanoyl, iso-C14)  (cytosol)
   Genes: DAHG_RS17540

96. isotetradecanoyl-phosphatidate cytidylyltransferase, EC 2.7.7.41
   CTP + proton + 1,2-diisotetradecanoyl-sn-glycerol 3-phosphate (12-methyl-tridecanoyl, iso-C14) -> CDP-1,2-diisotetradecanoylglycerol (12-methyl-tridecanoyl, iso-C14) + Diphosphate  (cytosol)
   Genes: DAHG_RS07565

97. Lysophospholipase L1 (2-acylglycerophosphoethanolamine, n-C12:0), EC 3.1.1.5
   1-Acyl-sn-glycero-3-phosphoethanolamine (n-C12:0) + Water -> laurate + sn-Glycero-3-phosphoethanolamine + proton  (cytosol)
   Genes: DAHG_RS09965 or DAHG_RS04030

98. Glycerophosphodiester phosphodiesterase (Glycerophosphoethanolamine), EC 3.1.4.46
   sn-Glycero-3-phosphoethanolamine + Water -> Ethanolamine + Glycerol 3-phosphate + proton  (cytosol)
   Genes: DAHG_RS20725 or DAHG_RS16680

99. Lysophospholipase L1 (2-acylglycerophosphoethanolamine, n-C14:0), EC 3.1.1.5
   1-Acyl-sn-glycero-3-phosphoethanolamine (n-C14:0) + Water -> sn-Glycero-3-phosphoethanolamine + proton + tetradecanoate (n-C14:0)  (cytosol)
   Genes: DAHG_RS09965 or DAHG_RS04030

100. Lysophospholipase L1 (2-acylglycerophosphoethanolamine, n-C14:1), EC 3.1.1.5
   1-Acyl-sn-glycero-3-phosphoethanolamine (n-C14:1) + Water -> sn-Glycero-3-phosphoethanolamine + proton + tetradecenoate (n-C14:1)  (cytosol)
   Genes: DAHG_RS04030 or DAHG_RS09965

101. Lysophospholipase L1 (2-acylglycerophosphoethanolamine, n-C16:0), EC 3.1.1.5
   1-Acyl-sn-glycero-3-phosphoethanolamine (n-C16:0) + Water -> sn-Glycero-3-phosphoethanolamine + proton + Hexadecanoate (n-C16:0)  (cytosol)
   Genes: DAHG_RS04030 or DAHG_RS09965

102. Lysophospholipase L1 (2-acylglycerophosphoethanolamine, n-C16:1), EC 3.1.1.5
   1-Acyl-sn-glycero-3-phosphoethanolamine (n-C16:1) + Water -> sn-Glycero-3-phosphoethanolamine + proton + Hexadecenoate (n-C16:1)  (cytosol)
   Genes: DAHG_RS04030 or DAHG_RS09965

103. Lysophospholipase L1 (2-acylglycerophosphoethanolamine, n-C18:0), EC 3.1.1.5
   1-Acyl-sn-glycero-3-phosphoethanolamine (n-C18:0) + Water -> sn-Glycero-3-phosphoethanolamine + proton + octadecanoate (n-C18:0)  (cytosol)
   Genes: DAHG_RS09965 or DAHG_RS04030

104. Lysophospholipase L1 (2-acylglycerophosphoethanolamine, n-C18:1), EC 3.1.1.5
   1-Acyl-sn-glycero-3-phosphoethanolamine (n-C18:1) + Water -> sn-Glycero-3-phosphoethanolamine + proton + octadecenoate (n-C18:1)  (cytosol)
   Genes: DAHG_RS04030 or DAHG_RS09965

105. Lysophospholipase L1 (2-acylglycerophosphoglycerol, n-C12:0), EC 3.1.1.5
   1-Acyl-sn-glycero-3-phosphoglycerol (n-C12:0) + Water -> laurate + Glycerophosphoglycerol + proton  (cytosol)
   Genes: DAHG_RS09965 or DAHG_RS04030

106. Glycerophosphodiester phosphodiesterase (Glycerophosphoglycerol), EC 3.1.4.46
   Glycerophosphoglycerol + Water -> Glycerol 3-phosphate + Glycerol + proton  (cytosol)
   Genes: DAHG_RS16680 or DAHG_RS20725

107. Lysophospholipase L1 (2-acylglycerophosphoglycerol, n-C14:0), EC 3.1.1.5
   1-Acyl-sn-glycero-3-phosphoglycerol (n-C14:0) + Water -> Glycerophosphoglycerol + proton + tetradecanoate (n-C14:0)  (cytosol)
   Genes: DAHG_RS09965 or DAHG_RS04030

108. Lysophospholipase L1 (2-acylglycerophosphoglycerol, n-C14:1), EC 3.1.1.5
   1-Acyl-sn-glycero-3-phosphoglycerol (n-C14:1) + Water -> Glycerophosphoglycerol + proton + tetradecenoate (n-C14:1)  (cytosol)
   Genes: DAHG_RS04030 or DAHG_RS09965

109. Lysophospholipase L1 (2-acylglycerophosphoglycerol, n-C16:0), EC 3.1.1.5
   1-Acyl-sn-glycero-3-phosphoglycerol (n-C16:0) + Water -> Glycerophosphoglycerol + proton + Hexadecanoate (n-C16:0)  (cytosol)
   Genes: DAHG_RS09965 or DAHG_RS04030

110. Lysophospholipase L1 (2-acylglycerophosphoglycerol, n-C16:1), EC 3.1.1.5
   1-Acyl-sn-glycero-3-phosphoglycerol (n-C16:1) + Water -> Glycerophosphoglycerol + proton + Hexadecenoate (n-C16:1)  (cytosol)
   Genes: DAHG_RS09965 or DAHG_RS04030

111. Lysophospholipase L1 (2-acylglycerophosphoglycerol, n-C18:0), EC 3.1.1.5
   1-Acyl-sn-glycero-3-phosphoglycerol (n-C18:0) + Water -> Glycerophosphoglycerol + proton + octadecanoate (n-C18:0)  (cytosol)
   Genes: DAHG_RS09965 or DAHG_RS04030

112. Lysophospholipase L1 (2-acylglycerophosphoglycerol, n-C18:1), EC 3.1.1.5
   1-Acyl-sn-glycero-3-phosphoglycerol (n-C18:1) + Water -> Glycerophosphoglycerol + proton + octadecenoate (n-C18:1)  (cytosol)
   Genes: DAHG_RS04030 or DAHG_RS09965

113. Lysophospholipase L2 (2-acylglycerophosphotidate, n-C12:0), EC 3.1.1.5
   2-dodecanoyl-sn-glycerol 3-phosphate + Water -> laurate + Glycerol 3-phosphate + 2 proton  (cytosol)
   Genes: DAHG_RS04030 or DAHG_RS09965

114. Lysophospholipase L2 (2-acylglycerophosphotidate, n-C14:0), EC 3.1.1.5
   2-tetradecanoyl-sn-glycerol 3-phosphate + Water -> Glycerol 3-phosphate + 2 proton + tetradecanoate (n-C14:0)  (cytosol)
   Genes: DAHG_RS04030 or DAHG_RS09965

115. Lysophospholipase L2 (2-acylglycerophosphotidate, n-C14:1), EC 3.1.1.5
   2-tetradec-7-enoyl-sn-glycerol 3-phosphate + Water -> Glycerol 3-phosphate + 2 proton + tetradecenoate (n-C14:1)  (cytosol)
   Genes: DAHG_RS09965 or DAHG_RS04030

116. Lysophospholipase L2 (2-acylglycerophosphotidate, n-C16:0), EC 3.1.1.5
   2-hexadecanoyl-sn-glycerol 3-phosphate + Water -> Glycerol 3-phosphate + 2 proton + Hexadecanoate (n-C16:0)  (cytosol)
   Genes: DAHG_RS04030 or DAHG_RS09965

117. Lysophospholipase L2 (2-acylglycerophosphotidate, n-C16:1), EC 3.1.1.5
   2-hexadec-9-enoyl-sn-glycerol 3-phosphate + Water -> Glycerol 3-phosphate + 2 proton + Hexadecenoate (n-C16:1)  (cytosol)
   Genes: DAHG_RS04030 or DAHG_RS09965

118. Lysophospholipase L2 (2-acylglycerophosphotidate, n-C18:0), EC 3.1.1.5
   2-octadecanoyl-sn-glycerol 3-phosphate + Water -> Glycerol 3-phosphate + 2 proton + octadecanoate (n-C18:0)  (cytosol)
   Genes: DAHG_RS04030 or DAHG_RS09965

119. Lysophospholipase L2 (2-acylglycerophosphotidate, n-C18:1), EC 3.1.1.5
   2-octadec-11-enoyl-sn-glycerol 3-phosphate + Water -> Glycerol 3-phosphate + 2 proton + octadecenoate (n-C18:1)  (cytosol)
   Genes: DAHG_RS04030 or DAHG_RS09965

120. Lysophospholipase L2 (2-acylglycerophosphoethanolamine, n-C12:0), EC 3.1.1.5
   2-Acyl-sn-glycero-3-phosphoethanolamine (n-C12:0) + Water -> laurate + sn-Glycero-3-phosphoethanolamine + proton  (cytosol)
   Genes: DAHG_RS09965 or DAHG_RS04030

121. Lysophospholipase L2 (2-acylglycerophosphoethanolamine, n-C14:0), EC 3.1.1.5
   2-Acyl-sn-glycero-3-phosphoethanolamine (n-C14:0) + Water -> sn-Glycero-3-phosphoethanolamine + proton + tetradecanoate (n-C14:0)  (cytosol)
   Genes: DAHG_RS04030 or DAHG_RS09965

122. Lysophospholipase L2 (2-acylglycerophosphoethanolamine, n-C14:1), EC 3.1.1.5
   2-Acyl-sn-glycero-3-phosphoethanolamine (n-C14:1) + Water -> sn-Glycero-3-phosphoethanolamine + proton + tetradecenoate (n-C14:1)  (cytosol)
   Genes: DAHG_RS09965 or DAHG_RS04030

123. Lysophospholipase L2 (2-acylglycerophosphoethanolamine, n-C16:0), EC 3.1.1.5
   2-Acyl-sn-glycero-3-phosphoethanolamine (n-C16:0) + Water -> sn-Glycero-3-phosphoethanolamine + proton + Hexadecanoate (n-C16:0)  (cytosol)
   Genes: DAHG_RS04030 or DAHG_RS09965

124. Lysophospholipase L2 (2-acylglycerophosphoethanolamine, n-C16:1), EC 3.1.1.5
   2-Acyl-sn-glycero-3-phosphoethanolamine (n-C16:1) + Water -> sn-Glycero-3-phosphoethanolamine + proton + Hexadecenoate (n-C16:1)  (cytosol)
   Genes: DAHG_RS09965 or DAHG_RS04030

125. Lysophospholipase L2 (2-acylglycerophosphoethanolamine, n-C18:0), EC 3.1.1.5
   2-Acyl-sn-glycero-3-phosphoethanolamine (n-C18:0) + Water -> sn-Glycero-3-phosphoethanolamine + proton + octadecanoate (n-C18:0)  (cytosol)
   Genes: DAHG_RS09965 or DAHG_RS04030

126. Lysophospholipase L2 (2-acylglycerophosphoethanolamine, n-C18:1), EC 3.1.1.5
   2-Acyl-sn-glycero-3-phosphoethanolamine (n-C18:1) + Water -> sn-Glycero-3-phosphoethanolamine + proton + octadecenoate (n-C18:1)  (cytosol)
   Genes: DAHG_RS09965 or DAHG_RS04030

127. Lysophospholipase L2 (2-acylglycerophosphoglycerol, n-C12:0), EC 3.1.1.5
   2-Acyl-sn-glycero-3-phosphoglycerol (n-C12:0) + Water -> laurate + Glycerophosphoglycerol + proton  (cytosol)
   Genes: DAHG_RS04030 or DAHG_RS09965

128. Lysophospholipase L2 (2-acylglycerophosphoglycerol, n-C14:0), EC 3.1.1.5
   2-Acyl-sn-glycero-3-phosphoglycerol (n-C14:0) + Water -> Glycerophosphoglycerol + proton + tetradecanoate (n-C14:0)  (cytosol)
   Genes: DAHG_RS04030 or DAHG_RS09965

129. Lysophospholipase L2 (2-acylglycerophosphoglycerol, n-C14:1), EC 3.1.1.5
   2-Acyl-sn-glycero-3-phosphoglycerol (n-C14:1) + Water -> Glycerophosphoglycerol + proton + tetradecenoate (n-C14:1)  (cytosol)
   Genes: DAHG_RS04030 or DAHG_RS09965

130. Lysophospholipase L2 (2-acylglycerophosphoglycerol, n-C16:0), EC 3.1.1.5
   2-Acyl-sn-glycero-3-phosphoglycerol (n-C16:0) + Water -> Glycerophosphoglycerol + proton + Hexadecanoate (n-C16:0)  (cytosol)
   Genes: DAHG_RS09965 or DAHG_RS04030

131. Lysophospholipase L2 (2-acylglycerophosphoglycerol, n-C16:1), EC 3.1.1.5
   2-Acyl-sn-glycero-3-phosphoglycerol (n-C16:1) + Water -> Glycerophosphoglycerol + proton + Hexadecenoate (n-C16:1)  (cytosol)
   Genes: DAHG_RS09965 or DAHG_RS04030

132. Lysophospholipase L2 (2-acylglycerophosphoglycerol, n-C18:0), EC 3.1.1.5
   2-Acyl-sn-glycero-3-phosphoglycerol (n-C18:0) + Water -> Glycerophosphoglycerol + proton + octadecanoate (n-C18:0)  (cytosol)
   Genes: DAHG_RS09965 or DAHG_RS04030

133. Lysophospholipase L2 (2-acylglycerophosphoglycerol, n-C18:1), EC 3.1.1.5
   2-Acyl-sn-glycero-3-phosphoglycerol (n-C18:1) + Water -> Glycerophosphoglycerol + proton + octadecenoate (n-C18:1)  (cytosol)
   Genes: DAHG_RS04030 or DAHG_RS09965

134. Malonyl-ACP synthase
   Acetoacetyl-ACP + Carbon dioxide + Coenzyme A -> Acetyl-CoA + proton + Malonyl-[acyl-carrier protein]  (cytosol)

135. apolipoprotein N acyl transferase, EC 2.3.1.-
   Acetyl-CoA + Water + 2,3,4,5-Tetrahydrodipicolinate <-> N Acetyl L 2 amino 6 oxopimelate + Coenzyme A  (cytosol)
   Genes: DAHG_RS15885

Genes: DAHG_RS01385, DAHG_RS15885, DAHG_RS08005, DAHG_RS17540, DAHG_RS07565, DAHG_RS06675, DAHG_RS17385, DAHG_RS10810, DAHG_RS14535, DAHG_RS16680, DAHG_RS20725, DAHG_RS09965, DAHG_RS04030, DAHG_RS06835

Subsystem: Glycerophospholipid metabolism